Organism: Paraburkholderia acidiphila. Proteins placed by automatic annotation (unreviewed entries).

Member: preQ1 synthase (EC 1.7.1.13). Genes: queF (FAZ97_12100, A0A7Z2G5V2)
  7-aminomethyl-7-carbaguanine + 2 NADP(+) = 7-cyano-7-carbaguanine + 2 NADPH + 3 H(+) [RHEA:13409]
Member: tRNA-guanosine(34) preQ1 transglycosylase (EC 2.4.2.29). Genes: tgt (FAZ97_02275, A0A7Z2J7Q6)
  7-aminomethyl-7-carbaguanine + guanosine(34) in tRNA = 7-aminomethyl-7-carbaguanosine(34) in tRNA + guanine [RHEA:24104]
Member: S-adenosylmethionine:tRNA ribosyltransferase-isomerase (EC 2.4.99.17). Genes: queA (FAZ97_02280, A0A7Z2J7Z4)
  7-aminomethyl-7-carbaguanosine(34) in tRNA + S-adenosyl-L-methionine = epoxyqueuosine(34) in tRNA + adenine + L-methionine + 2 H(+) [RHEA:32155]
Member: epoxyqueuosine reductase (EC 1.17.99.6). Genes: queG (FAZ97_02640, A0A7Z2G2J7), queH (FAZ97_29145, A0A7Z2GC23)
  epoxyqueuosine(34) in tRNA + AH2 = queuosine(34) in tRNA + A + H2O [RHEA:32159]

Pathway: tRNA-queuosine biosynthesis (trna modification) in Paraburkholderia acidiphila.
